EMBL GEMs Pseudonocardia autotrophica NRRL B 16064: Putative Transporters
Organism: Pseudonocardia autotrophica NRRL B 16064
3 reactions and 1 gene.
The model file names no subsystems; reactions are grouped by the subsystem or pathway that their identifiers have in BiGG, VMH, KEGG or MetaCyc, so a group may be only a fragment of its pathway.

reaction | equation | compartment | EC | gene rule | PMID
GLCRt2r: D-glucarate transport via proton symport, reversible | D-Glucarate [extracellular space] + H+ [extracellular space] ⇌ D-Glucarate [cytosol] + H+ [cytosol] | several | - | - | -
HCINNMt2r: 3-hydroxycinnamic acid transport via proton symport, reversible | 3-hydroxycinnamic acid [extracellular space] + H+ [extracellular space] ⇌ 3-hydroxycinnamic acid [cytosol] + H+ [cytosol] | several | - | WP_051736665.1 | -
HPPPNt2r: 3-(3-hydroxyphenyl)propionate transport via proton symport, reversible | 3-(3-hydroxy-phenyl)propionate [extracellular space] + H+ [extracellular space] ⇌ 3-(3-hydroxy-phenyl)propionate [cytosol] + H+ [cytosol] | several | - | WP_051736665.1 | -